One subsystem of EMBL GEMs Acidisphaera rubrifaciens HS AP3, a genome-scale metabolic model of Acidisphaera rubrifaciens HS AP3: 19 reactions and 19 genes.
The model file names no subsystems; reactions are grouped by the subsystem or pathway that their identifiers have in BiGG, VMH, KEGG or MetaCyc, so a group may be only a fragment of its pathway.

1. 3-deoxy-D-arabino-heptulosonate 7-phosphate synthetase, EC 2.5.1.54
   D-Erythrose 4-phosphate + H2O + Phosphoenolpyruvate -> 2-Dehydro-3-deoxy-D-arabino-heptonate 7-phosphate + Phosphate  (cytosol)
   Genes: WP_048862043.1

2. 3-dehydroquinate synthase, EC 4.2.3.4
   2-Dehydro-3-deoxy-D-arabino-heptonate 7-phosphate -> 3-Dehydroquinate + Phosphate  (cytosol)
   Genes: WP_048859607.1 or WP_084623743.1

3. 3-dehydroquinate dehydratase, irreversible, EC 4.2.1.10
   3-Dehydroquinate -> 3-Dehydroshikimate + H2O  (cytosol)
   Genes: WP_048860834.1 or WP_048862271.1

4. Shikimate dehydrogenase, EC 1.1.1.282
   3-Dehydroshikimate + H+ + NADPH <-> NADP+ + Shikimate  (cytosol)

5. Shikimate kinase, EC 2.7.1.71
   ATP + Shikimate -> ADP + H+ + Shikimate 5-phosphate  (cytosol)
   Genes: WP_048859607.1

6. 3-phosphoshikimate 1-carboxyvinyltransferase, EC 2.5.1.19
   Phosphoenolpyruvate + Shikimate 5-phosphate <-> 5-O-(1-Carboxyvinyl)-3-phosphoshikimate + Phosphate  (cytosol)

7. Chorismate synthase, EC 4.2.3.5
   5-O-(1-Carboxyvinyl)-3-phosphoshikimate -> Chorismate + Phosphate  (cytosol)
   Genes: WP_048860556.1

8. Anthranilate synthase, EC 4.1.3.27
   Chorismate + L-Glutamine -> Anthranilate + L-Glutamate + H+ + Pyruvate  (cytosol)
   Genes: WP_048859739.1 or WP_084623378.1 or (WP_048861031.1 and WP_084623378.1)

9. Anthranilate phosphoribosyltransferase, EC 2.4.2.18
   Anthranilate + 5-Phospho-alpha-D-ribose 1-diphosphate -> Diphosphate + N-(5-Phospho-D-ribosyl)anthranilate  (cytosol)
   Genes: WP_048861030.1 or WP_084623378.1

10. Phosphoribosylanthranilate isomerase (irreversible), EC 5.3.1.24
   N-(5-Phospho-D-ribosyl)anthranilate -> 1-(2-Carboxyphenylamino)-1-deoxy-D-ribulose 5-phosphate  (cytosol)
   Genes: WP_084623130.1

11. Indole-3-glycerol-phosphate synthase, EC 4.1.1.48
   1-(2-Carboxyphenylamino)-1-deoxy-D-ribulose 5-phosphate + H+ -> C'-(3-Indolyl)-glycerol 3-phosphate + CO2 + H2O  (cytosol)
   Genes: WP_052945213.1

12. Tryptophan synthase (indoleglycerol phosphate), EC 4.2.1.20
   C'-(3-Indolyl)-glycerol 3-phosphate + L-Serine -> Glyceraldehyde 3-phosphate + H2O + L-Tryptophan  (cytosol)
   Genes: WP_048862482.1 and WP_048862483.1

13. Tryptophan synthase (indoleglycerol phosphate), EC 4.2.1.20
   C'-(3-Indolyl)-glycerol 3-phosphate -> Glyceraldehyde 3-phosphate + Indole  (cytosol)
   Genes: WP_048862482.1

14. Tryptophan synthase (indole), EC 4.2.1.20
   Indole + L-Serine -> H2O + L-Tryptophan  (cytosol)
   Genes: WP_048862483.1

15. Phenylalanine transaminase, EC 2.6.1.9
   2-Oxoglutarate + L-Phenylalanine <-> L-Glutamate + Phenylpyruvate  (cytosol)
   Genes: WP_048859639.1 or WP_048862623.1 or WP_048862676.1

16. Tyrosine transaminase, EC 2.6.1.1, 2.6.1.5, 2.6.1.57
   2-Oxoglutarate + L-Tyrosine <-> 3-(4-Hydroxyphenyl)pyruvate + L-Glutamate  (cytosol)
   Genes: WP_048859639.1 or WP_048862623.1

17. Chorismate mutase, EC 5.4.99.5
   Chorismate -> Prephenate  (cytosol)

18. Prephenate dehydrogenase, EC 1.3.1.12
   NAD+ + Prephenate -> 3-(4-Hydroxyphenyl)pyruvate + CO2 + NADH  (cytosol)
   Genes: WP_048860635.1

19. Prephenate dehydratase, EC 4.2.1.91
   H+ + Prephenate -> CO2 + H2O + Phenylpyruvate  (cytosol)
   Genes: WP_048860246.1

Genes: WP_048861030.1, WP_084623378.1, WP_048859739.1, WP_048861031.1, WP_048860556.1, WP_048862043.1, WP_048859607.1, WP_084623743.1, WP_048860834.1, WP_048862271.1, WP_052945213.1, WP_048859639.1, WP_048862623.1, WP_048862676.1, WP_048860635.1, WP_048860246.1, WP_084623130.1, WP_048862482.1, WP_048862483.1

Subsystem: Tyrosine, Tryptophan, and Phenylalanine Metabolism